Organism: Macaca mulatta
Source: TargetScanHuman 8.0
Method: default predictions from seed matches in 3' UTRs; a lower score predicts stronger repression; sites lie in this species' sequence aligned to the human 3' UTR, and genes are matched by the human symbol

Cumulative weighted context++ score -0.4 or lower (13):
ATP6V1G3, EME1, GRK5, HAL, HUWE1, KRT20, NXPH4, ONECUT2, PARG, SSR2, ST8SIA4, TRAPPC8, ZNF322

Score from -0.4 to -0.2 (59):
AC091801.1, ARL15, BEND4, BMAL1, C1orf131, C2orf72, C6orf106, CCDC180, CCDC184, CEP19, CHM, CLCN6, CLEC14A, CLLU1, CRISPLD1, DERL2, DHRS12, EIF1AX, FAXC, FOXA2, GNPDA2, GRHL1, HKDC1, HMGB3, HOXC13,
KCNJ6, LIN54, LPP, LYRM7, M1AP, MBNL1, MTF1, MTIF2, NAB2, NPTN, PAK3, PAX6, PHC1, POLH, PTPRA, PURB, RAB18, RAI14, RNF19B, RNF207, RPS16, SENP6, SF3B1, SGTB, SHISA9,
SLC35A3, SNX24, SORCS1, TBC1D4, TFAP2A, TMEM194A, TMTC3, WAC, ZSCAN29

Score weaker than -0.2, or not scored (240):
KLHL6, HAUS6, TEAD3, GARRE1, LRRC40, DNAJC27, S1PR2, ANGPT2, ZC3H15, DGAT1, ZFHX2, AGO1, DNAJC24, PER1, EFHC2, ANKRD11, SPA17, HACE1, ANAPC16, TOR1B, G6PC3, RXRA, GPR173, ZC3H6, GRAMD2A,
EN2, KCNN3, TMEM81, RRAGD, KCTD20, MTMR3, FAM168B, SELENON, MRPL17, COG8, CAND1, NAP1L1, FRAT1, PURA, NPAT, BPTF, FUBP1, SIK2, BICD2, OSBPL10, CBX8, SERTAD1, SHC4, SESTD1, CEP97,
STARD3NL, NSD1, MRRF, CNNM2, CEP43, FBXL3, SCAI, NEO1, CCDC149, PDF, AP5M1, NLN, VPS33A, KDM5A, WDR6, CTC1, AFAP1L1, ABI2, RP11-422N16.3, ADAMTS4, HS3ST1, CAPZA1, RASAL2, QKI, AFTPH,
FAM162A, RGS17, ZNF24, GLIPR1, PSMD11, SNX11, LRRC14, TNIK, NIPBL, IFT70B, CPN1, RELCH, SPATS2, SMAD2, CCDC39, HOMEZ, TYW5, GLYR1, C2orf15, WDR59, PLEKHM3, THAP1, ENAH, HOXD12, UNC13A,
GPBP1, SYT6, SCARB2, RTKN2, ACVR2B, DRC5, FBXO33, DNAJB12, RORB, CAMKK2, IMPG1, PEAK1, PTPRD, FAM20B, MTDH, JARID2, LDHA, DST, MRPL19, CUX2, AQP2, GPR63, SLC6A1, SAMD8, MTX3,
VTA1, PHLDA1, C1QTNF2, SFT2D2, ZNF445, DNAJB4, MAP4, USP13, SRGAP2, RAB22A, CDC27, SOCS4, STIM2, ATXN1, VLDLR, IRGQ, ANK1, ZDHHC5, TMEM237, DCX, ALG14, MAGI2, KLHDC8A, UFSP2, KPNA4,
POU6F1, ANKRD22, ADARB2, KLHDC10, SPATS2L, TFCP2, RFT1, ATF7IP, GMFG, ERC1, BMPR2, SHB, RP11-343C2.12, UNC5D, DBN1, DDI2, IFT74, ZNF451, TSC22D2, PHKA2, SLC25A53, STEAP3, HNRNPA0, UNC5C, C8orf58,
DOCK3, CXorf56, CAMK4, FTO, ANKFY1, COL9A2, PIK3CB, DPM1, ZDHHC21, PPM1L, ABCC1, LIPH, ANKH, SP2, SOX17, KIF13B, IDE, KCNC3, TNR, MN1, SLC43A2, SEC62, HNRNPU, CDCA2, MED1,
DYRK1A, C6orf120, EIF5B, TGFBR1, GABRB1, MALSU1, ABCG8, RASSF5, MICALL1, PPP1R12B, YWHAZ, TMEM132B, PPP1CB, SPPL3, BBX, PDE3B, MRPL45, CBFA2T3, WIZ, C6orf223, FMN1, VWDE, PPL, CT62, SMARCA1,
LHX9, NEGR1, SEPHS1, TNFAIP8, GPRIN3, RC3H1, SRGAP1, FKBP15, SLC25A26, HSBP1, TNIP1, RIMKLA, PDZD2, PAPOLG, XKR4

microRNA family: miR-876-5p (seed GGAUUUC)
Members: mml-miR-876-5p UGGAUUUCUUUGUGAAUCACCA
